Pathway: Other types of O-glycan biosynthesis - Cnuibacter physcomitrellae
KEGG pathway cphy00514
Organism: Cnuibacter physcomitrellae (Prokaryotes > Bacteria > Actinomycetota > Cnuibacter)
The steps and any description are KEGG's general ones. This genome's genes are matched to them by orthology.
Class: Metabolism > Glycan biosynthesis and metabolism

O-linked glycosylation is the attachment of monosaccharides to the hydroxyl groups of amino acids, mostly serine and threonine, and is found in eukaryotes, archaea and bacteria. O-glycans exhibit diverse types of modifications where the innermost monosaccharide is N-acetylgalactosamine (map00512), mannose in mammals (map00515), and others (this map) including N-acetylglucosamine, fucose, glucose, galactose, mannose in yeast and arabinose in plants.

Reactions:
- Dolichyl phosphate D-mannose + [Protein]-L-serine <=> Dolichyl phosphate + G13027 (R07620, EC 2.4.1.109). Catalysed by dolichyl-phosphate-mannose-protein mannosyltransferase: B5808_05930.
